Photosynthesis > photophosphorylation > linear electron flow > ferredoxin electron carrier activities
Oryza brachyantha, MapMan bin assignment (PLAZA 5.0)

Identifier: 1.1.5.1
Parent bin: Photosynthesis > photophosphorylation > linear electron flow
Child terms with annotated genes: Photosynthesis > photophosphorylation > linear electron flow > ferredoxin electron carrier activities > NADP-reduction-targeted ferredoxin (Fd) (5); Photosynthesis > photophosphorylation > linear electron flow > ferredoxin electron carrier activities > non-NADP-reduction-targeted ferredoxin (FdC) (2)

Photosynthesis > photophosphorylation > linear electron flow > ferredoxin electron carrier activities > NADP-reduction-targeted ferredoxin (Fd) (5):
LOC102700574, LOC102701717, LOC102708170, OB03G47210, OB07G16200

Photosynthesis > photophosphorylation > linear electron flow > ferredoxin electron carrier activities > non-NADP-reduction-targeted ferredoxin (FdC) (2):
LOC102721353, OB03G35900
